Pathway: Lysine biosynthesis - Sporomusa acidovorans
KEGG pathway sacv00300
Organism: Sporomusa acidovorans (Prokaryotes > Bacteria > other Bacillota > Sporomusa)
Derived from the reference map by orthology, which does not show that the pathway is active here.
Only part of this genome's gene assignments is listed here.
Class: Metabolism > Amino acid metabolism

Lysine biosynthesis, DAP aminotransferase pathway, aspartate => lysine (module M00527, complete in this genome):
(1) L-Aspartate => 4-Phospho-L-aspartate. ATP + L-Aspartate <=> ADP + 4-Phospho-L-aspartate (R00480, EC 2.7.2.4). Catalysed by aspartate kinase: lysC_1 (SPACI_026840), lysC_2 (SPACI_032630).
(2) 4-Phospho-L-aspartate => L-Aspartate 4-semialdehyde. L-Aspartate 4-semialdehyde + Orthophosphate + NADP+ <=> 4-Phospho-L-aspartate + NADPH + H+ (R02291, EC 1.2.1.11). Catalysed by aspartate-semialdehyde dehydrogenase: asd (SPACI_026830).
(3) L-Aspartate 4-semialdehyde => (2S,4S)-4-Hydroxy-2,3,4,5-tetrahydrodipicolinate. L-Aspartate 4-semialdehyde + Pyruvate <=> (2S,4S)-4-Hydroxy-2,3,4,5-tetrahydrodipicolinate + H2O (R10147, EC 4.3.3.7). Catalysed by 4-hydroxy-tetrahydrodipicolinate synthase: dapA_1 (SPACI_007430), dapA_2 (SPACI_026850), yagE_2 (SPACI_036560), dapA_3 (SPACI_038330), dapA_4 (SPACI_048430), dapA_5 (SPACI_049110).
(4) (2S,4S)-4-Hydroxy-2,3,4,5-tetrahydrodipicolinate => 2,3,4,5-Tetrahydrodipicolinate. 2,3,4,5-Tetrahydrodipicolinate + NAD+ + H2O <=> (2S,4S)-4-Hydroxy-2,3,4,5-tetrahydrodipicolinate + NADH + H+ (R04198, EC 1.17.1.8). Catalysed by 4-hydroxy-tetrahydrodipicolinate reductase: dapB_1 (SPACI_013460), dapB_2 (SPACI_024120), dapB_3 (SPACI_026820). Alternatively: 2,3,4,5-Tetrahydrodipicolinate + NADP+ + H2O <=> (2S,4S)-4-Hydroxy-2,3,4,5-tetrahydrodipicolinate + NADPH + H+ (R04199, EC 1.17.1.8). Catalysed by 4-hydroxy-tetrahydrodipicolinate reductase: dapB_1, dapB_2, dapB_3.
(5) 2,3,4,5-Tetrahydrodipicolinate <=> LL-2,6-Diaminoheptanedioate. LL-2,6-Diaminoheptanedioate + 2-Oxoglutarate <=> 2,3,4,5-Tetrahydrodipicolinate + L-Glutamate + H2O (R07613, EC 2.6.1.83). Catalysed by LL-diaminopimelate aminotransferase: dapL_1 (SPACI_000430), dapL_2 (SPACI_013520), dapL_3 (SPACI_027390).
(6) LL-2,6-Diaminoheptanedioate <=> meso-2,6-Diaminoheptanedioate (R02735, EC 5.1.1.7). Catalysed by diaminopimelate epimerase: dapF_2 (SPACI_027930).
(7) meso-2,6-Diaminoheptanedioate => L-Lysine. meso-2,6-Diaminoheptanedioate <=> L-Lysine + CO2 (R00451, EC 4.1.1.20). Catalysed by diaminopimelate decarboxylase: lysA (SPACI_035140).

Further reactions:
(R)-2-Hydroxybutane-1,2,4-tricarboxylate <=> (Z)-But-1-ene-1,2,4-tricarboxylate. (R)-2-Hydroxybutane-1,2,4-tricarboxylate <=> (Z)-But-1-ene-1,2,4-tricarboxylate + H2O (R03444, EC 4.2.1.114). Catalysed by methanogen homoaconitase small subunit: dmdB_1 (SPACI_025170).
(Z)-But-1-ene-1,2,4-tricarboxylate <=> Homoisocitrate. Homoisocitrate <=> (Z)-But-1-ene-1,2,4-tricarboxylate + H2O (R04371, EC 4.2.1.114). Catalysed by methanogen homoaconitase small subunit: dmdB_1.
N-Succinyl-2-L-amino-6-oxoheptanedioate <=> N-Succinyl-LL-2,6-diaminoheptanedioate. N-Succinyl-LL-2,6-diaminoheptanedioate + 2-Oxoglutarate <=> N-Succinyl-2-L-amino-6-oxoheptanedioate + L-Glutamate (R04475, EC 2.6.1.17). Catalysed by acetylornithine/N-succinyldiaminopimelate aminotransferase: argD_1 (SPACI_005010).
L-Lysine <=> (2R,3R)-3-Methylornithine (R10010, EC 5.4.99.58). Catalysed by methylornithine synthase: SPACI_001430, bioB_3 (SPACI_039560), bioB_4 (SPACI_044140).
meso-2,6-Diaminoheptanedioate => UDP-N-acetylmuramoyl-L-alanyl-gamma-D-glutamyl-meso-2,6-diaminopimelate. ATP + UDP-N-acetylmuramoyl-L-alanyl-D-glutamate + meso-2,6-Diaminoheptanedioate <=> ADP + Orthophosphate + UDP-N-acetylmuramoyl-L-alanyl-gamma-D-glutamyl-meso-2,6-diaminopimelate (R02788, EC 6.3.2.13). Catalysed by UDP-N-acetylmuramoyl-L-alanyl-D-glutamate--2,6-diaminopimelate ligase: murE_1 (SPACI_003100), murE_2 (SPACI_021140).
UDP-N-acetylmuramoyl-L-alanyl-gamma-D-glutamyl-meso-2,6-diaminopimelate => UDP-N-acetylmuramoyl-L-alanyl-D-glutamyl-6-carboxy-L-lysyl-D-alanyl-D-alanine. ATP + UDP-N-acetylmuramoyl-L-alanyl-gamma-D-glutamyl-meso-2,6-diaminopimelate + D-Alanyl-D-alanine <=> ADP + Orthophosphate + UDP-N-acetylmuramoyl-L-alanyl-D-glutamyl-6-carboxy-L-lysyl-D-alanyl-D-alanine (R04617, EC 6.3.2.10). Catalysed by UDP-N-acetylmuramoyl-tripeptide--D-alanyl-D-alanine ligase: murF (SPACI_021150).
L-Homoserine <=> L-Aspartate 4-semialdehyde. L-Homoserine + NAD+ <=> L-Aspartate 4-semialdehyde + NADH + H+ (R01773, EC 1.1.1.3). Catalysed by homoserine dehydrogenase: hom (SPACI_028550).
L-Homoserine <=> L-Aspartate 4-semialdehyde. L-Homoserine + NADP+ <=> L-Aspartate 4-semialdehyde + NADPH + H+ (R01775, EC 1.1.1.3). Catalysed by homoserine dehydrogenase: hom.

Modules complete in this genome:
Lysine biosynthesis, DAP aminotransferase pathway, aspartate => lysine (M00527)
